1-deoxy-D-xylulose 5-phosphate biosynthesis in Mycobacterium fragae

Class: Metabolic intermediate biosynthesis. Proteins placed by automatic annotation (unreviewed entries).

Sub-pathway: 1-deoxy-D-xylulose 5-phosphate from D-glyceraldehyde 3-phosphate and pyruvate
Step 1 of 1: 1-deoxy-D-xylulose-5-phosphate synthase (EC 2.2.1.7). Genes: dxs (AWC06_08180, A0A1X1V4E2)
  D-glyceraldehyde 3-phosphate + pyruvate + H(+) = 1-deoxy-D-xylulose 5-phosphate + CO2 [RHEA:12605]
